A KEGG organism pathway
Organism: Annamia dubia NIES-4383
Projected from a reference pathway through KEGG orthologs, so not all of it need apply to this organism.
Only part of this genome's gene assignments is listed here.

## Reactions
  (2S,4S)-4-Hydroxy-2,3,4,5-tetrahydrodipicolinate => 2,3,4,5-Tetrahydrodipicolinate. 2,3,4,5-Tetrahydrodipicolinate + NAD+ + H2O <=> (2S,4S)-4-Hydroxy-2,3,4,5-tetrahydrodipicolinate + NADH + H+ (R04198, EC 1.17.1.8). Catalysed by 4-hydroxy-tetrahydrodipicolinate reductase: dapB (Anndu_25570).
  (2S,4S)-4-Hydroxy-2,3,4,5-tetrahydrodipicolinate => 2,3,4,5-Tetrahydrodipicolinate. 2,3,4,5-Tetrahydrodipicolinate + NADP+ + H2O <=> (2S,4S)-4-Hydroxy-2,3,4,5-tetrahydrodipicolinate + NADPH + H+ (R04199, EC 1.17.1.8). Catalysed by 4-hydroxy-tetrahydrodipicolinate reductase: dapB.

The pathway described above: Lysine biosynthesis - Annamia dubia NIES-4383
KEGG pathway adq00300
Class: Metabolism > Amino acid metabolism
